# Protein modification > phosphorylation > TKL protein kinase superfamily > LRR-VI protein kinase families > protein kinase (LRR-VI-2)

Organism: Ceratophyllum demersum
Source: MapMan bin assignment (PLAZA 5.0)

Genes assigned to this bin (10):
- CDE04G0780
- CDE04G1580
- CDE04G2733
- CDE06G0330
- CDE06G0913
- CDE08G0438
- CDE08G0612
- CDE10G0452
- CDE10G0667
- CDE10G0976

Identifier: 18.4.1.6.2
Parent bin: Protein modification > phosphorylation > TKL protein kinase superfamily > LRR-VI protein kinase families
